Lipid metabolism > fatty acid biosynthesis > endoplasmic reticulum-localized fatty acid elongase (FAE) system > fatty acid elongation complex > 3-hydroxyacyl-CoA dehydratase (HCD)
Daucus carota, MapMan bin assignment (PLAZA 5.0)

Identifier: 5.1.6.1.2
Parent bin: Lipid metabolism > fatty acid biosynthesis > endoplasmic reticulum-localized fatty acid elongase (FAE) system > fatty acid elongation complex

Genes assigned to this bin (1):
- DCAR_014186
